16bestgem Pylaiella littoralis: genome-scale metabolic model of Pylaiella littoralis
A metabolic network built with AuReMe; subsystems are MetaCyc pathways.

The model has 2800 reactions, 3313 metabolites and 4821 genes. Metabolites by compartment: cytosol 3260, extracellular 53.

Subsystems (reactions, genes):
- Reactions with no subsystem: 1071, 3301
- palmitate biosynthesis II (type II fatty acid synthase): 31, 34
- PWY-8279: 28, 33
- tetradecanoate biosynthesis (mitochondria): 25, 21
- hydroxylated fatty acid biosynthesis (plants): 22, 26
- tRNA charging: 21, 118
- Ac/N-end rule pathway: 21, 22
- streptorubin B biosynthesis: 20, 20
- ultra-long-chain fatty acid biosynthesis: 20, 15
- mycolate biosynthesis: 18, 40
- protein N-glycosylation initial phase (eukaryotic): 16, 46
- very long chain fatty acid biosynthesis II: 16, 15
- heterolactic fermentation: 14, 70
- tRNA methylation (yeast): 14, 24
- Arg/N-end rule pathway (eukaryotic): 14, 22
- 2-methyl-branched fatty acid beta-oxidation: 14, 23
- purine nucleobases degradation II (anaerobic): 13, 19
- gluconeogenesis I: 12, 71
- Calvin-Benson-Bassham cycle: 12, 46
- gluconeogenesis III: 12, 73
- octanoyl-[acyl-carrier protein] biosynthesis (mitochondria, yeast): 12, 19
- Bifidobacterium shunt: 11, 61
- formaldehyde assimilation III (dihydroxyacetone cycle): 11, 51
- plasmalogen biosynthesis I (aerobic): 11, 29
- glycolysis I (from glucose 6-phosphate): 11, 71
- glycolysis III (from glucose): 11, 70
- phytosterol biosynthesis (plants): 10, 10
- folate transformations I: 10, 21
- Rubisco shunt: 10, 37
- glycolysis II (from fructose 6-phosphate): 10, 66
- C4 photosynthetic carbon assimilation cycle, PEPCK type: 10, 32
- mixed acid fermentation: 10, 36
- superpathway of pyrimidine deoxyribonucleotides de novo biosynthesis (E. coli): 10, 54
- methylaspartate cycle: 10, 42
- docosahexaenoate biosynthesis III (6-desaturase, mammals): 10, 31
- (4Z,7Z,10Z,13Z,16Z)-docosapentaenoate biosynthesis (6-desaturase): 10, 17
- C4 photosynthetic carbon assimilation cycle, NAD-ME type: 9, 35
- 24-epi-campesterol, fucosterol, and clionasterol biosynthesis (diatoms): 9, 10
- glycolysis IV (plant cytosol): 9, 57
- gluconeogenesis II (Methanobacterium thermoautotrophicum): 9, 61
- pyridoxal 5'-phosphate salvage II (plants): 9, 12
- folate transformations II: 9, 26
- L-arginine biosynthesis II (acetyl cycle): 9, 25
- flavin biosynthesis I (bacteria and plants): 9, 14
- flavin biosynthesis III (fungi): 9, 14
- palmitoleate biosynthesis I (from (5Z)-dodec-5-enoate): 9, 17
- methylerythritol phosphate pathway II: 8, 15
- methylerythritol phosphate pathway I: 8, 15
- inositol diphosphates biosynthesis: 8, 7
- TCA cycle III (animals): 8, 26
- N10-formyl-tetrahydrofolate biosynthesis: 8, 26
- L-arginine biosynthesis III (via N-acetyl-L-citrulline): 8, 25
- pyrimidine deoxyribonucleotides de novo biosynthesis I: 8, 54
- phytate degradation II: 8, 3
- isoprene biosynthesis II (engineered): 7, 22
- mevalonate pathway I: 7, 22
- anaerobic energy metabolism (invertebrates, mitochondrial): 7, 37
- C20 prostanoid biosynthesis: 7, 19
- formaldehyde assimilation II (assimilatory RuMP Cycle): 7, 30
- TCA cycle I (prokaryotic): 7, 23
- TCA cycle II (plants and fungi): 7, 24
- glycolysis V (Pyrococcus): 7, 46
- superpathway of glucose and xylose degradation: 7, 47
- formaldehyde assimilation I (serine pathway): 7, 30
- Entner-Doudoroff pathway I: 7, 43
- 3-hydroxypropanoate/4-hydroxybutanate cycle: 7, 52
- adenosine nucleotides degradation I: 7, 21
- L-lysine biosynthesis VI: 7, 14
- L-lysine biosynthesis I: 7, 16
- reductive TCA cycle I: 7, 20
- L-histidine biosynthesis: 7, 6
- pyrimidine deoxyribonucleotides biosynthesis from CTP: 7, 42
- pyrimidine deoxyribonucleotides de novo biosynthesis III: 7, 48
- ceramide and sphingolipid recycling and degradation (yeast): 7, 16
- flavin biosynthesis II (archaea): 7, 13
- (S)-lactate fermentation to propanoate, acetate and hydrogen: 7, 29
- photorespiration: 7, 26
- pheomelanin biosynthesis: 7, 2
- protein ubiquitination: 7, 324
- mevalonate pathway IV (archaea): 6, 20
- mevalonate pathway II (archaea): 6, 20
- cholesterol biosynthesis II (via 24,25-dihydrolanosterol): 6, 8
- cholesterol biosynthesis (plants, early side-chain reductase): 6, 9
- L-valine degradation I: 6, 29
- pentose phosphate pathway (non-oxidative branch) II: 6, 25
- glutathione-mediated detoxification I: 6, 38
- ABH and Lewis epitopes biosynthesis from type 1 precursor disaccharide: 6, 2
- 2-carboxy-1,4-naphthoquinol biosynthesis: 6, 5
- L-leucine degradation I: 6, 23
- TCA cycle VIII (Chlamydia): 6, 26
- glycerol degradation to butanol: 6, 39
- 3-phosphoinositide degradation: 6, 29
- anaerobic energy metabolism (invertebrates, cytosol): 6, 24
- L-isoleucine biosynthesis I (from threonine): 6, 9
- fatty acid beta-oxidation I: 6, 33
- L-citrulline biosynthesis: 6, 13
- L-lysine biosynthesis II: 6, 13
- L-lysine biosynthesis III: 6, 12
- UMP biosynthesis I: 6, 11
- heme degradation I: 6, 24
- L-glutamine biosynthesis III: 6, 12
- TCA cycle V (2-oxoglutarate synthase): 6, 18
- TCA cycle IV (2-oxoglutarate decarboxylase): 6, 18
- diacylglycerol and triacylglycerol biosynthesis: 6, 53
- ethylene biosynthesis III (microbes): 6, 14
- stachyose degradation: 6, 26
- tetrapyrrole biosynthesis I (from glutamate): 6, 17
- thiamine salvage IV (yeast): 6, 8
- pyridoxal 5'-phosphate salvage I: 6, 9
- 3,8-divinyl-chlorophyllide a biosynthesis I (aerobic, light-dependent): 6, 15
- serotonin degradation: 6, 36
- molybdopterin biosynthesis: 6, 11
- 8-oxo-(d)GTP detoxification II: 6, 5
- cholesterol biosynthesis (diatoms): 6, 9
- 3-phosphoinositide biosynthesis: 5, 46
- L-isoleucine degradation I: 5, 15
- mevalonate pathway III (archaea): 5, 18
- phosphatidate biosynthesis (yeast): 5, 32
- 1,3-propanediol biosynthesis (engineered): 5, 34
- procollagen hydroxylation and glycosylation: 5, 20
- pentose phosphate pathway (non-oxidative branch): 5, 12
- choline biosynthesis I: 5, 10
- phosphatidylcholine biosynthesis II: 5, 12
- arsenic detoxification (mammals): 5, 0
- cis-vaccenate biosynthesis: 5, 17
- heparan sulfate biosynthesis: 5, 11
- chorismate biosynthesis from 3-dehydroquinate: 5, 7
- 1D-myo-inositol hexakisphosphate biosynthesis II (mammalian): 5, 12
- 1D-myo-inositol hexakisphosphate biosynthesis I (from Ins(1,4,5)P3): 5, 3
- 1D-myo-inositol hexakisphosphate biosynthesis V (from Ins(1,3,4)P3): 5, 6
- ethylene biosynthesis V (engineered): 5, 21
- 1-butanol autotrophic biosynthesis (engineered): 5, 35
- Entner-Doudoroff pathway III (semi-phosphorylative): 5, 27
- sphingolipid biosynthesis (plants): 5, 12
- sphingolipid biosynthesis (yeast): 5, 8
- fatty acid elongation -- saturated: 5, 20
- vitamin E biosynthesis (tocopherols): 5, 7
- 5-oxo-L-proline metabolism: 5, 10
- cyanophycin metabolism: 5, 2
- reductive glycine pathway of autotrophic CO2 fixation: 5, 13
- L-ornithine biosynthesis I: 5, 14
- fatty acid beta-oxidation VI (peroxisome): 5, 31
- fatty acid beta-oxidation II (peroxisome): 5, 31
- glyphosate degradation III: 5, 14
- (aminomethyl)phosphonate degradation: 5, 14
- inosine-5'-phosphate biosynthesis II: 5, 8
- 5-aminoimidazole ribonucleotide biosynthesis I: 5, 21
- mitochondrial NADPH production (yeast): 5, 44
- L-tryptophan biosynthesis: 5, 7
- L-Ndelta-acetylornithine biosynthesis: 5, 11
- urea cycle: 5, 15
- indole-3-acetate biosynthesis II: 5, 14
- UMP biosynthesis III: 5, 10
- UMP biosynthesis II: 5, 10
- 3-hydroxypropanoate cycle: 5, 37
- type I lipoteichoic acid biosynthesis (S. aureus): 5, 39
- pyrimidine deoxyribonucleotides de novo biosynthesis IV: 5, 34
- partial TCA cycle (obligate autotrophs): 5, 12
- UTP and CTP dephosphorylation I: 5, 20
- L-methionine biosynthesis II (plants): 5, 9
- sucrose biosynthesis I (from photosynthesis): 5, 42
- folate polyglutamylation: 5, 17
- sucrose degradation II (sucrose synthase): 5, 24
- incomplete reductive TCA cycle: 5, 18
- ppGpp biosynthesis: 5, 26
- sucrose biosynthesis II: 5, 25
- UDP-N-acetyl-D-glucosamine biosynthesis II: 5, 31
- starch biosynthesis: 5, 14
- glutathione-mediated detoxification II: 5, 43
- hydrogen sulfide biosynthesis II (mammalian): 5, 9
- NAD de novo biosynthesis I (from aspartate): 5, 7
- C4 photosynthetic carbon assimilation cycle, NADP-ME type: 5, 21
- NAD de novo biosynthesis IV (anaerobic): 5, 7
- 4-amino-2-methyl-5-diphosphomethylpyrimidine biosynthesis II: 5, 12
- 3,8-divinyl-chlorophyllide a biosynthesis III (aerobic, light independent): 5, 14
- spermine and spermidine degradation II: 5, 1
- cholesterol biosynthesis (algae, late side-chain reductase): 5, 8
- starch degradation II: 5, 7
- docosahexaenoate biosynthesis I (lower eukaryotes): 5, 18
- stearate biosynthesis IV: 5, 22
- stearate biosynthesis II (bacteria and plants): 5, 22
- aliphatic glucosinolate biosynthesis, side chain elongation cycle: 5, 0
- anandamide biosynthesis I: 5, 24
- palmitoyl ethanolamide biosynthesis: 5, 35
- ubiquinol-10 biosynthesis (eukaryotic): 5, 19
- D-myo-inositol (1,4,5)-trisphosphate biosynthesis: 4, 38
- L-tryptophan degradation X (mammalian, via tryptamine): 4, 48
- chitin degradation to ethanol: 4, 10
- aerobic respiration II (cytochrome c) (yeast): 4, 41
- aerobic respiration I (cytochrome c): 4, 54
- photosynthesis light reactions: 4, 10
- ascorbate recycling (cytosolic): 4, 7
- PWY1ZNC-1: 4, 9
- phosphopantothenate biosynthesis I: 4, 11
- ubiquinol-8 biosynthesis (prokaryotic): 4, 5
- glycine betaine degradation I: 4, 6
- ubiquinol-9 biosynthesis (eukaryotic): 4, 18
- complex N-linked glycan biosynthesis (vertebrates): 4, 15
- gala-series glycosphingolipids biosynthesis: 4, 13
- 1D-myo-inositol hexakisphosphate biosynthesis IV (Dictyostelium): 4, 8
- L-selenocysteine biosynthesis II (archaea and eukaryotes): 4, 11
- photosynthetic 3-hydroxybutanoate biosynthesis (engineered): 4, 26
- PWY66-429: 4, 19
- tRNA processing: 4, 14
- phospholipases: 4, 18
- phosphatidate metabolism, as a signaling molecule: 4, 24
- flavonoid di-C-glucosylation: 4, 6
- phenylpropanoid biosynthesis: 4, 2
- NADH repair: 4, 5
- purine nucleobases degradation I (anaerobic): 4, 9
- S-methyl-5-thio-alpha-D-ribose 1-phosphate degradation I: 4, 11
- formaldehyde oxidation I: 4, 13
- L-valine biosynthesis: 4, 7
- L-isoleucine biosynthesis III: 4, 7
- L-isoleucine biosynthesis II: 4, 7
- L-glutamate degradation V (via hydroxyglutarate): 4, 23
- adenosine nucleotides degradation II: 4, 21
- inosine-5'-phosphate biosynthesis I: 4, 8
- 5-aminoimidazole ribonucleotide biosynthesis II: 4, 21
- superpathway of 5-aminoimidazole ribonucleotide biosynthesis: 4, 21
- D-galactose degradation I (Leloir pathway): 4, 29
- glycogen degradation I: 4, 19
- L-arginine degradation VI (arginase 2 pathway): 4, 13
- L-arginine biosynthesis I (via L-ornithine): 4, 13
- L-arginine biosynthesis IV (archaebacteria): 4, 13
- biotin-carboxyl carrier protein assembly: 4, 19
- L-phenylalanine biosynthesis II: 4, 5
- reactive oxygen species degradation: 4, 45
- sphingosine and sphingosine-1-phosphate metabolism: 4, 16
- L-tyrosine biosynthesis II: 4, 3
- TCA cycle VI (Helicobacter): 4, 10
- glyoxylate cycle: 4, 11
- TCA cycle VII (acetate-producers): 4, 10
- homocysteine and cysteine interconversion: 4, 12
- L-methionine biosynthesis I: 4, 11
- pyrimidine deoxyribonucleotide phosphorylation: 4, 39
- coenzyme A biosynthesis II (eukaryotic): 4, 10
- coenzyme A biosynthesis I (prokaryotic): 4, 10
- diphthamide biosynthesis II (eukaryotes): 4, 14
- dTDP-L-rhamnose biosynthesis: 4, 14
- pyrimidine deoxyribonucleotides de novo biosynthesis II: 4, 47
- formaldehyde oxidation VII (THF pathway): 4, 6
- reductive TCA cycle II: 4, 15
- pyruvate fermentation to propanoate I: 4, 23
- superpathway of glyoxylate cycle and fatty acid degradation: 4, 14
- L-ascorbate biosynthesis I (L-galactose pathway): 4, 10
- guanosine ribonucleotides de novo biosynthesis: 4, 28
- NAD/NADP-NADH/NADPH cytosolic interconversion (yeast): 4, 15
- UDP-N-acetyl-D-galactosamine biosynthesis II: 4, 26
- 6-hydroxymethyl-dihydropterin diphosphate biosynthesis I: 4, 3
- toxoflavin biosynthesis: 4, 7
- guanosine nucleotides degradation II: 4, 19
- 3,8-divinyl-chlorophyllide a biosynthesis II (anaerobic): 4, 10
- L-tryptophan degradation XI (mammalian, via kynurenine): 4, 12
- NAD(P)/NADPH interconversion: 4, 50
- NAD salvage pathway V (PNC V cycle): 4, 6
- NAD biosynthesis from 2-amino-3-carboxymuconate semialdehyde: 4, 6
- pyridine nucleotide cycling (plants): 4, 13
- NAD salvage pathway I (PNC VI cycle): 4, 5
- thiamine formation from pyrithiamine and oxythiamine (yeast): 4, 4
- PWY-8187: 4, 8
- L-phenylalanine degradation IV (mammalian, via side chain): 4, 22
- glycogen biosynthesis III (from alpha-maltose 1-phosphate): 4, 25
- heme b biosynthesis I (aerobic): 4, 13
- methylsalicylate degradation: 4, 8
- noradrenaline and adrenaline degradation: 4, 1
- brassinolide biosynthesis II: 4, 1
- caffeine degradation III (bacteria, via demethylation): 4, 3
- dicranin biosynthesis: 4, 4
- very long chain fatty acid biosynthesis I: 4, 16
- seleno-amino acid biosynthesis (plants): 4, 17
- icosapentaenoate biosynthesis V (8-desaturase, lower eukaryotes): 4, 13
- juniperonate biosynthesis: 4, 13
- icosapentaenoate biosynthesis III (8-desaturase, mammals): 4, 13
- lipoate biosynthesis and incorporation (yeast): 4, 19
- theophylline degradation: 4, 3
- NADPH repair (eukaryotes): 4, 5
- (9Z)-tricosene biosynthesis: 4, 12
- zymosterol biosynthesis: 4, 4
- phospholipid remodeling (phosphatidylethanolamine, yeast): 4, 45
- vitamin E biosynthesis (tocotrienols): 4, 3
- monoacylglycerol metabolism (yeast): 4, 25
- sterol:steryl ester interconversion (yeast): 4, 3
- arachidonate biosynthesis IV (8-detaturase, lower eukaryotes): 4, 15
- sciadonate biosynthesis: 4, 15
- arachidonate biosynthesis V (8-detaturase, mammals): 4, 15
- sulfide oxidation IV (metazoa): 4, 10
- gondoate biosynthesis (anaerobic): 4, 20
- plasmalogen degradation: 4, 2
- pentachlorophenol degradation: 4, 21
- anandamide biosynthesis II: 4, 14
- 2-arachidonoylglycerol biosynthesis: 4, 12
- phytate degradation I: 4, 10
- stearate biosynthesis I (animals and fungi): 4, 21
- phytol degradation: 4, 38
- propanoate fermentation to 2-methylbutanoate: 3, 8
- glutathione-peroxide redox reactions: 3, 25
- L-carnitine biosynthesis: 3, 6
- cholesterol biosynthesis I: 3, 6
- NADPH to cytochrome c oxidase via plastocyanin: 3, 9
- L-lysine degradation XI (mammalian): 3, 5
- 2-oxoisovalerate decarboxylation to isobutanoyl-CoA: 3, 11
- phycoerythrobilin biosynthesis I: 3, 4
- phycourobilin biosynthesis: 3, 4
- pentose phosphate pathway (partial): 3, 6
- L-lysine biosynthesis IV: 3, 4
- L-leucine biosynthesis: 3, 5
- ubiquinol-8 biosynthesis (eukaryotic): 3, 5
- phosphatidylcholine biosynthesis III: 3, 4
- phosphatidylcholine biosynthesis IV: 3, 4
- phosphatidylcholine biosynthesis V: 3, 3
- L-methionine salvage from L-homocysteine: 3, 6
- glycine betaine degradation II (mammalian): 3, 5
- ubiquinol-9 biosynthesis (prokaryotic): 3, 17
- fatty acid biosynthesis initiation I: 3, 12
- phosphatidylcholine acyl editing: 3, 33
- complex N-linked glycan biosynthesis (plants): 3, 4
- biosynthesis of Lewis epitopes (H. pylori): 3, 2
- trans-lycopene biosynthesis II (oxygenic phototrophs and green sulfur bacteria): 3, 6
- L-phenylalanine degradation III: 3, 14
- D-myo-inositol (1,3,4)-trisphosphate biosynthesis: 3, 11
- D-myo-inositol (3,4,5,6)-tetrakisphosphate biosynthesis: 3, 4
- D-myo-inositol (1,4,5,6)-tetrakisphosphate biosynthesis: 3, 4
- 1D-myo-inositol hexakisphosphate biosynthesis III (Spirodela polyrrhiza): 3, 6
- phosphatidylethanolamine biosynthesis II: 3, 9
- type IV lipoteichoic acid biosynthesis (S. pneumoniae): 3, 9
- phosphatidylcholine biosynthesis I: 3, 13
- choline biosynthesis III: 3, 9
- UDP-alpha-D-glucuronate biosynthesis (from myo-inositol): 3, 2
- superpathway of phospholipid biosynthesis II (plants): 3, 5
- 2-oxoglutarate decarboxylation to succinyl-CoA: 3, 11
- Entner-Doudoroff pathway II (non-phosphorylative): 3, 14
- ceramide de novo biosynthesis: 3, 8
- D-myo-inositol (1,4,5)-trisphosphate degradation: 3, 17
- chitin degradation I (archaea): 3, 8
- beta-(1,4)-mannan degradation: 3, 11
- L-asparagine degradation III (mammalian): 3, 10
- urate conversion to allantoin I: 3, 4
- flavonoid biosynthesis: 3, 6
- naringenin biosynthesis (engineered): 3, 6
- plastoquinol-9 biosynthesis I: 3, 7
- drosopterin and aurodrosopterin biosynthesis: 3, 5
- L-histidine degradation III: 3, 5
- gamma-glutamyl cycle: 3, 7
- pentose phosphate pathway (oxidative branch) I: 3, 15
- ethanol degradation II: 3, 22
- ethanol degradation IV: 3, 23
- pyruvate fermentation to isobutanol (engineered): 3, 4
- L-isoleucine biosynthesis IV: 3, 5
- ketogenesis: 3, 13
- oleate beta-oxidation: 3, 16
- fatty acid beta-oxidation (peroxisome, yeast): 3, 14
- S-adenosyl-L-methionine cycle II: 3, 5
- S-adenosyl-L-methionine salvage I: 3, 4
- L-cysteine biosynthesis VI (reverse transsulfuration): 3, 9
- adenosine ribonucleotides de novo biosynthesis: 3, 33
- adenosine deoxyribonucleotides de novo biosynthesis II: 3, 26
- putrescine biosynthesis II: 3, 4
- L-arginine degradation IV (arginine decarboxylase/agmatine deiminase pathway): 3, 4
- inosine-5'-phosphate biosynthesis III: 3, 8
- L-alanine degradation II (to D-lactate): 3, 13
- superpathway of fermentation (Chlamydomonas reinhardtii): 3, 13
- L-arginine degradation I (arginase pathway): 3, 11
- nitric oxide biosynthesis II (mammals): 3, 5
- dipicolinate biosynthesis: 3, 8
- ectoine biosynthesis: 3, 6
- L-homoserine biosynthesis: 3, 7
- glyoxylate assimilation: 3, 27
- cardiolipin biosynthesis I: 3, 7
- CDP-diacylglycerol biosynthesis I: 3, 34
- chitin biosynthesis: 3, 18
- chondroitin sulfate biosynthesis: 3, 8
- L-phenylalanine biosynthesis I: 3, 9
- L-tyrosine biosynthesis I: 3, 8
- L-tyrosine biosynthesis III: 3, 3
- UTP and CTP de novo biosynthesis: 3, 42
- UTP and CTP dephosphorylation II: 3, 6
- taurine biosynthesis II: 3, 4
- taurine biosynthesis I: 3, 2
- pyrimidine ribonucleosides salvage I: 3, 12
- nucleoside and nucleotide degradation (archaea): 3, 14
- Fe(II) oxidation: 3, 48
- PWY-5386-1: 3, 15
- guanosine deoxyribonucleotides de novo biosynthesis II: 3, 26
- dTMP de novo biosynthesis (mitochondrial): 3, 13
- tetrahydrofolate biosynthesis: 3, 10
- diphthamide biosynthesis I (archaea): 3, 7
- pyridoxal 5'-phosphate biosynthesis I: 3, 11
- methyl ketone biosynthesis (engineered): 3, 23
- stellatic acid biosynthesis: 3, 28
- formate assimilation into 5,10-methylenetetrahydrofolate: 3, 5
- reductive acetyl coenzyme A pathway I (homoacetogenic bacteria): 3, 5
- bisabolene biosynthesis (engineered): 3, 30
- all-trans-farnesol biosynthesis: 3, 30
- mannitol cycle: 3, 6
- sucrose degradation III (sucrose invertase): 3, 12
- sucrose degradation IV (sucrose phosphorylase): 3, 16
- D-sorbitol degradation I: 3, 5
- D-galactose detoxification: 3, 23
- glycine cleavage: 3, 13
- glycine biosynthesis II: 3, 13
- glucose and glucose-1-phosphate degradation: 3, 20
- glycogen degradation II: 3, 16
- L-ascorbate biosynthesis IV (animals, D-glucuronate pathway): 3, 6
- D-glucuronate degradation I: 3, 5
- PWY-8142: 3, 7
- L-ornithine biosynthesis II: 3, 7
- L-proline biosynthesis I: 3, 5
- glycogen biosynthesis I (from ADP-D-Glucose): 3, 11
- glycogen biosynthesis II (from UDP-D-Glucose): 3, 5
- glycine betaine degradation III: 3, 5
- 6-hydroxymethyl-dihydropterin diphosphate biosynthesis IV (Plasmodium): 3, 3
- 6-hydroxymethyl-dihydropterin diphosphate biosynthesis III (Chlamydia): 3, 6
- guanosine nucleotides degradation III: 3, 16
- heme b biosynthesis II (oxygen-independent): 3, 9
- inosine 5'-phosphate degradation: 3, 17
- UDP-N-acetyl-D-glucosamine biosynthesis I: 3, 16
- UDP-N-acetyl-D-galactosamine biosynthesis III: 3, 13
- leukotriene biosynthesis: 3, 4
- GDP-mannose biosynthesis: 3, 12
- L-dopa and L-dopachrome biosynthesis: 3, 2
- NAD salvage pathway II (PNC IV cycle): 3, 4
- aerobic respiration III (alternative oxidase pathway): 3, 43
- peptidoglycan recycling I: 3, 9
- tetrapyrrole biosynthesis II (from glycine): 3, 6
- L-proline biosynthesis III: 3, 6
- coenzyme A biosynthesis III (archaea): 3, 9
- L-serine biosynthesis I: 3, 5
- cardiolipin biosynthesis III: 3, 6
- cardiolipin biosynthesis II: 3, 6
- phenylethanol biosynthesis: 3, 18
- succinate to cytochrome c oxidase via plastocyanin: 3, 9
- heme b biosynthesis V (aerobic): 3, 11
- sulfide oxidation III (to sulfite): 3, 1
- methylhalides biosynthesis (plants): 3, 1
- 8-oxo-(d)GTP detoxification I: 3, 5
- dermatan sulfate biosynthesis: 3, 3
- assimilatory sulfate reduction III: 3, 9
- xyloglucan degradation II (exoglucanase): 3, 6
- L-ascorbate degradation III: 3, 3
- NADH repair (prokaryotes): 3, 4
- NADPH repair (prokaryotes): 3, 4
- docosahexaenoate biosynthesis IV (4-desaturase, mammals): 3, 8
- ergosterol biosynthesis II: 3, 5
- L-proline degradation I: 3, 3
- ubiquinol-6 biosynthesis from 4-aminobenzoate (yeast): 3, 5
- phospholipid remodeling (phosphatidylcholine, yeast): 3, 27
- hypoglycin biosynthesis: 3, 3
- triacylglycerol degradation: 3, 28
- (4Z,7Z,10Z,13Z,16Z)-docosa-4,7,10,13,16-pentaenoate biosynthesis II (4-desaturase): 3, 6
- phospholipid desaturation: 3, 2
- heme b biosynthesis IV (Gram-positive bacteria): 3, 9
- protein S-nitrosylation and denitrosylation: 3, 2
- arsenic detoxification (yeast): 3, 3
- arsenate detoxification I: 3, 6
- succinate to chytochrome c oxidase via cytochrome c6: 3, 9
- 5'-deoxyadenosine degradation II: 3, 3
- lipid IVA biosynthesis (P. gingivalis): 3, 2
- formaldehyde oxidation II (glutathione-dependent): 3, 3
- guanosine nucleotides degradation I: 3, 16
- 9-lipoxygenase and 9-allene oxide synthase pathway: 3, 2
- sucrose degradation V (sucrose alpha-glucosidase): 3, 19
- ubiquinol-6 biosynthesis from 4-hydroxybenzoate (eukaryotic): 3, 5
- ubiquinol-7 biosynthesis (eukaryotic): 3, 5
- ubiquinol-7 biosynthesis (prokaryotic): 3, 5
- ubiquinol-10 biosynthesis (prokaryotic): 3, 17
- pyruvate decarboxylation to acetyl CoA: 3, 24
- methylphosphonate degradation I: 3, 3
- L-tyrosine degradation III: 3, 11
- (S)-reticuline biosynthesis I: 3, 11
- dopamine degradation: 3, 9
- 2'-deoxymugineic acid phytosiderophore biosynthesis: 2, 2
- L-carnitine degradation III: 2, 5
- glycerol-3-phosphate shuttle: 2, 8
- Spodoptera littoralis pheromone biosynthesis: 2, 3
- even iso-branched-chain fatty acid biosynthesis: 2, 7
- phytochromobilin biosynthesis: 2, 2
- butanol and isobutanol biosynthesis (engineered): 2, 2
- assimilatory sulfate reduction I: 2, 3
- ascorbate glutathione cycle: 2, 5
- L-lysine degradation II (L-pipecolate pathway): 2, 4
- L-lysine biosynthesis V: 2, 3
- L-lysine degradation V: 2, 5
- phosphopantothenate biosynthesis III (archaebacteria): 2, 5
- 3-methylbutanol biosynthesis (engineered): 2, 2
- 2-amino-3-carboxymuconate semialdehyde degradation to glutaryl-CoA: 2, 5
- 2-methylcitrate cycle I: 2, 3
- 2-methylcitrate cycle II: 2, 3
- alkylnitronates degradation: 2, 5
- cobalamin salvage (eukaryotic): 2, 3
- wax esters biosynthesis II: 2, 20
- protein O-mannosylation III (mammals, core M3): 2, 6
- protein O-mannosylation I (yeast): 2, 6
- protein O-mannosylation II (mammals, core M1 and core M2): 2, 6
- mucin core 1 and core 2 O-glycosylation: 2, 24
- stachyose biosynthesis: 2, 3
- lychnose and isolychnose biosynthesis: 2, 3
- stellariose and mediose biosynthesis: 2, 3
- glycosaminoglycan-protein linkage region biosynthesis: 2, 10
- galactolipid biosynthesis I: 2, 8
- plastoquinol-9 biosynthesis II: 2, 5
- tRNA splicing I: 2, 13
- cell-surface glycoconjugate-linked phosphocholine biosynthesis: 2, 8
- GDP-L-fucose biosynthesis II (from L-fucose): 2, 1
- poly(ribitol phosphate) wall teichoic acid biosynthesis II (S. aureus): 2, 2
- poly(ribitol phosphate) wall teichoic acid biosynthesis I (B. subtilis): 2, 2
- L-selenocysteine biosynthesis I (bacteria): 2, 9
- anteiso-branched-chain fatty acid biosynthesis: 2, 7
- odd iso-branched-chain fatty acid biosynthesis: 2, 7
- 3-dehydroquinate biosynthesis I: 2, 9
- ethylmalonyl-CoA pathway: 2, 8
- acetyl-CoA fermentation to butanoate: 2, 8
- superpathway of fatty acid biosynthesis initiation (E. coli): 2, 13
- fructose 2,6-bisphosphate biosynthesis: 2, 7
- D-myo-inositol-5-phosphate metabolism: 2, 14
- protein N-glycosylation processing phase (plants and animals): 2, 5
- urate conversion to allantoin III: 2, 2
- urate conversion to allantoin II: 2, 2
- rosmarinic acid biosynthesis I: 2, 8
- coumarins biosynthesis (engineered): 2, 1
- xanthohumol biosynthesis: 2, 3
- L-tyrosine degradation I: 2, 11
- erythro-tetrahydrobiopterin biosynthesis I: 2, 2
- threo-tetrahydrobiopterin biosynthesis: 2, 2
- ethylene biosynthesis I (plants): 2, 2
- S-methyl-5'-thioadenosine degradation I: 2, 2
- hopanoid biosynthesis (bacteria): 2, 1
- diploterol and cycloartenol biosynthesis: 2, 1
- superpathway of glycolysis and the Entner-Doudoroff pathway: 2, 6
- ethanol degradation III: 2, 16
- 2-deoxy-D-ribose degradation II: 2, 8
- pyruvate fermentation to (S)-acetoin: 2, 1
- pyruvate fermentation to (R)-acetoin I: 2, 1
- pyruvate fermentation to butanoate: 2, 15
- 2-methylpropene degradation: 2, 15
- (R)- and (S)-3-hydroxybutanoate biosynthesis (engineered): 2, 15
- L-lysine fermentation to acetate and butanoate: 2, 9
- pyruvate fermentation to butanol I: 2, 15
- crotonate fermentation (to acetate and cyclohexane carboxylate): 2, 15
- methyl tert-butyl ether degradation: 2, 15
- pyruvate fermentation to butanol II (engineered): 2, 15
- glutaryl-CoA degradation: 2, 15
- pyruvate fermentation to hexanol (engineered): 2, 15
- L-cysteine biosynthesis I: 2, 9
- mycobactin biosynthesis: 2, 2
- 4-aminobenzoate biosynthesis: 2, 3
- purine ribonucleosides degradation: 2, 10
- adenine and adenosine salvage III: 2, 9
- L-methionine degradation I (to L-homocysteine): 2, 3
- adenine salvage: 2, 3
- sulfate activation for sulfonation: 2, 7
- adenosine deoxyribonucleotides de novo biosynthesis: 2, 26
- L-arginine degradation III (arginine decarboxylase/agmatinase pathway): 2, 3
- putrescine biosynthesis I: 2, 3
- PWY-8188: 2, 9
- acetylene degradation: 2, 8
- ethanolamine utilization: 2, 8
- trehalose degradation VI (periplasmic): 2, 7
- flavonoid biosynthesis (in equisetum): 2, 5
- spermidine biosynthesis III: 2, 5
- L-arginine degradation VII (arginase 3 pathway): 2, 8
- putrescine biosynthesis III: 2, 13
- L-tryptophan degradation VI (via tryptamine): 2, 8
- psilocybin biosynthesis: 2, 4
- L-aspartate degradation II: 2, 12
- platensimycin biosynthesis: 2, 5
- grixazone biosynthesis: 2, 5
- spermidine biosynthesis II: 2, 5
- 3-dehydroquinate biosynthesis II (archaea): 2, 5
- L-methionine biosynthesis IV: 2, 5
- norspermidine biosynthesis: 2, 5
- cremeomycin biosynthesis: 2, 5
- glycine betaine biosynthesis III (plants): 2, 3
- uracil degradation I (reductive): 2, 2
- L-isoleucine biosynthesis V: 2, 6
- superoxide radicals degradation: 2, 22
- CMP phosphorylation: 2, 37
- L-cysteine biosynthesis III (from L-homocysteine): 2, 6
- pyrimidine deoxyribonucleosides salvage: 2, 8
- pyrimidine deoxyribonucleosides degradation: 2, 3
- pyrimidine ribonucleosides degradation: 2, 3
- ribitol degradation: 2, 2
- xylitol degradation: 2, 5
- purine deoxyribonucleosides salvage: 2, 19
- biotin biosynthesis from 8-amino-7-oxononanoate I: 2, 3
- guanosine deoxyribonucleotides de novo biosynthesis I: 2, 26
- dolichol and dolichyl phosphate biosynthesis: 2, 2
- dTDP-L-daunosamine biosynthesis: 2, 5
- dTDP-4-O-demethyl-beta-L-noviose biosynthesis: 2, 5
- thiazole component of thiamine diphosphate biosynthesis I: 2, 9
- enterobactin biosynthesis: 2, 2
- polyphosphate metabolism: 2, 3
- flavin biosynthesis IV (mammalian): 2, 5
- methyl phomopsenoate biosynthesis: 2, 10
- nitrate reduction II (assimilatory): 2, 4
- iron reduction and absorption: 2, 6
- trans, trans-farnesyl diphosphate biosynthesis: 2, 28
- L-ascorbate biosynthesis VII (plants, D-galacturonate pathway): 2, 4
- lacto-series glycosphingolipids biosynthesis: 2, 2
- pectin degradation II: 2, 1
- tetrahydrofolate salvage from 5,10-methenyltetrahydrofolate: 2, 5
- UDP-alpha-D-glucose biosynthesis I: 2, 15
- trehalose degradation II (cytosolic): 2, 11
- GDP-glucose biosynthesis: 2, 15
- trehalose degradation V: 2, 15
- sorbitol biosynthesis II: 2, 6
- GABA shunt: 2, 5
- L-glutamate degradation XI (reductive Stickland reaction): 2, 8
- PWY-8346: 2, 5
- ammonia assimilation cycle II: 2, 7
- ammonia assimilation cycle I: 2, 6
- glutathione biosynthesis: 2, 4
- glycerol degradation I: 2, 4
- creatine biosynthesis: 2, 2
- D-xylose degradation IV: 2, 3
- L-arabinose degradation IV: 2, 3
- glycolate and glyoxylate degradation II: 2, 2
- glycerophosphodiester degradation: 2, 13
- methylglyoxal degradation I: 2, 10
- mono-trans, poly-cis decaprenyl phosphate biosynthesis: 2, 30
- guanine and guanosine salvage II: 2, 4
- 6-hydroxymethyl-dihydropterin diphosphate biosynthesis II (Methanocaldococcus): 2, 1
- tetrahydromethanopterin biosynthesis: 2, 1
- tetrahydrofolate biosynthesis II: 2, 3
- L-methionine biosynthesis III: 2, 2
- L-threonine biosynthesis: 2, 3
- ferrichrome A biosynthesis: 2, 7
- 3-hydroxy-4-methyl-anthranilate biosynthesis I: 2, 12
- L-tryptophan degradation to 2-amino-3-carboxymuconate semialdehyde: 2, 12
- 3-hydroxy-4-methyl-anthranilate biosynthesis II: 2, 12
- nicotine biosynthesis: 2, 3
- superpathway of nicotine biosynthesis: 2, 3
- traumatin and (Z)-3-hexen-1-yl acetate biosynthesis: 2, 2
- fatty acid biosynthesis (plant mitochondria): 2, 2
- crotonyl-CoA/ethylmalonyl-CoA/hydroxybutyryl-CoA cycle (engineered): 2, 11
- beta-1,4-D-mannosyl-N-acetyl-D-glucosamine degradation: 2, 9
- 1,5-anhydrofructose degradation: 2, 10
- propanoyl CoA degradation I: 2, 19
- mRNA capping I: 2, 5
- phosphatidylinositol biosynthesis I (bacteria): 2, 15
- myo-inositol biosynthesis: 2, 10
- myo-, chiro- and scyllo-inositol degradation: 2, 5
- streptomycin biosynthesis: 2, 14
- myo-inositol degradation I: 2, 9
- NAD phosphorylation and dephosphorylation: 2, 12
- NAD phosphorylation and transhydrogenation: 2, 12
- CMP-N-acetylneuraminate biosynthesis I (eukaryotes): 2, 1
- nitrate reduction V (assimilatory): 2, 7
- hydroxymethylpyrimidine salvage: 2, 3
- L-citrulline degradation: 2, 2
- superpathway of ornithine degradation: 2, 6
- Methanobacterium thermoautotrophicum biosynthetic metabolism: 2, 5
- CO2 fixation into oxaloacetate (anaplerotic): 2, 14
- L-cysteine biosynthesis IX (Trichomonas vaginalis): 2, 4
- phosphatidylglycerol biosynthesis II (non-plastidic): 2, 5
- phosphatidylglycerol biosynthesis I (plastidic): 2, 5
- pyruvate fermentation to acetate II: 2, 7
- phosphatidylethanolamine biosynthesis I: 2, 5
- starch degradation V: 2, 10
- cyclic electron flow: 2, 2
- L-cysteine biosynthesis VII (from S-sulfo-L-cysteine): 2, 4
- beta-alanine biosynthesis II: 2, 3
- pseudouridine degradation: 2, 1
- 4-amino-2-methyl-5-diphosphomethylpyrimidine biosynthesis: 2, 4
- pyruvate fermentation to acetate V: 2, 7
- (R)-cysteate degradation: 2, 5
- glycerol-3-phosphate to fumarate electron transfer: 2, 7
- canavanine biosynthesis: 2, 3
- palmitoleate biosynthesis IV (fungi and animals): 2, 14
- vitamin K-epoxide cycle: 2, 2
- phosalacine biosynthesis: 2, 1
- phosphinothricin tripeptide biosynthesis: 2, 1